Pathway: Mycolic acid biosynthesis - Tenacibaculum pacificus
KEGG pathway tpac00074
Organism: Tenacibaculum pacificus (Prokaryotes > Bacteria > Bacteroidota > Tenacibaculum)
Projected from a reference pathway through KEGG orthologs, so not all of it need apply to this organism.
Class: Metabolism > Lipid metabolism

Mycolic acids are alpha-alkyl, beta-hydroxy long-chain fatty acids, which are essential components of the cell walls of mycobacteria and related bacteria such as Nocardia and Rhodococcus. The structures of mycolic acids are composed of a meromycolic chain and an alpha-branch. Functional groups and carbon chain lengths vary depending on the genus, species and strain levels of bacteria. Corynebacteria also synthesize mycolic acids, called corynomycolic acids, which are shorter and less modified than mycobacterial mycolic acids. In mycobacteria, the biosynthetic pathway starts with de novo synthesis and elongation of fatty acids by FAS I and FAS II, respectively. FAS II products undergo further elongation, desaturation and modification to produce meromycolic acids, while carboxylation of very-long-chain acyl-CoA further elongated by FAS I yields carboxyacyl-CoA (alpha-branch). Mycolic beta-ketoester formed by condensation of the activated meromycolic chain and the carboxylated acyl chain, upon reduction, leads to the mature mycolate, TMM (trehalose monomycolate). Mycolyltransferase (Ag85) then catalyzes the transfer of a mycolate from TMM to the cell wall arabinogalactan and to other TMMs to form mAGP and TDM (trehalose dimycolate), respectively.

Reactions:
- Malonyl-CoA + Acyl-carrier protein => Malonyl-[acyl-carrier protein]. Malonyl-CoA + Acyl-carrier protein <=> CoA + Malonyl-[acyl-carrier protein] (R01626, EC 2.3.1.39). Catalysed by [acyl-carrier-protein] S-malonyltransferase: fabD (PG913_11265).

Other genes on the map:
- PG913_11905: acyl carrier protein [K02078]
- PG913_00710: acyl-ACP desaturase [K03921; EC 1.14.19.2, 1.14.19.11, 1.14.19.26]
